Oxidoreductases: acting on NADH or NADPH (EC 1.6) in the metabolic network rhea_ECOLI of Escherichia coli (strain K12)

- NAD(P)(+) transhydrogenase (Si-specific): NADH + NADP(+) <=> NAD(+) + NADPH [generic compartment 1]. Genes: sthA. EC 1.6.1.1
- NADPH:quinone reductase: NADP(+) + 2 a 1,4-benzosemiquinone <=> NADPH + 2 a quinone [generic compartment 1]. Genes: qorA. EC 1.6.5.5
- NAD(P)H dehydrogenase (quinone): NADH + a quinone <=> NAD(+) + a quinol [generic compartment 1]. Genes: yieF or kefF or kefG or wrbA or qorB or ndh. EC 1.6.5.2, 1.6.5.9
- NAD(P)H dehydrogenase (quinone): NADP(+) + a quinol <=> NADPH + a quinone [generic compartment 1]. Genes: yieF or kefF or kefG or mdaB or wrbA or qorB. EC 1.6.5.2, 1.6.5.10
- NADH:ubiquinone reductase (non-electrogenic): NADH + ubiquinone-8 + H(+) <=> ubiquinol-8 + NAD(+) [generic compartment 1]. Genes: ndh. EC 1.6.5.9
